L-leucine biosynthesis in Cupriavidus taiwanensis LMG 19424

Class: Amino-acid biosynthesis. Proteins placed by automatic annotation (unreviewed entries).

Sub-pathway: L-leucine from 3-methyl-2-oxobutanoate
Step 1 of 4: 2-isopropylmalate synthase (EC 2.3.3.13). Genes: leuA1 (RALTA_A1025, B3R3V8)
  3-methyl-2-oxobutanoate + acetyl-CoA + H2O = (2S)-2-isopropylmalate + CoA + H(+) [RHEA:21524]
Step 2 of 4: 3-isopropylmalate dehydratase (EC 4.2.1.33). Genes: leuD3 (RALTA_B0052, B2AHK5), leuD1 (RALTA_A2119, B3R122), leuC1 (RALTA_A2120, B3R123), leuC2 (RALTA_A0672, B3R2X0), leuD2 (RALTA_A0673, B3R2X1)
  (2R,3S)-3-isopropylmalate = (2S)-2-isopropylmalate [RHEA:32287]
Step 3 of 4: 3-isopropylmalate dehydrogenase (EC 1.1.1.85). Genes: leuB (RALTA_A2118, B3R121)
  (2R,3S)-3-isopropylmalate + NAD(+) = 4-methyl-2-oxopentanoate + CO2 + NADH [RHEA:32271]
Step 4 of 4: branched-chain-amino-acid transaminase (EC 2.6.1.42). Genes: RALTA_A1402 (B3R4X3)
  L-isoleucine + 2-oxoglutarate = (S)-3-methyl-2-oxopentanoate + L-glutamate [RHEA:24801]
  L-valine + 2-oxoglutarate = 3-methyl-2-oxobutanoate + L-glutamate [RHEA:24813]
  L-leucine + 2-oxoglutarate = 4-methyl-2-oxopentanoate + L-glutamate [RHEA:18321]
Step 4 of 4: branched-chain-amino-acid transaminase (EC 2.6.1.42). Genes: ilvE (RALTA_A0516, B2AHD4)
  L-valine + 2-oxoglutarate = 3-methyl-2-oxobutanoate + L-glutamate [RHEA:24813]
  L-isoleucine + 2-oxoglutarate = (S)-3-methyl-2-oxopentanoate + L-glutamate [RHEA:24801]
  L-leucine + 2-oxoglutarate = 4-methyl-2-oxopentanoate + L-glutamate [RHEA:18321]
